A KEGG organism pathway
Organism: Suicoccus acidiformans (Prokaryotes > Bacteria > Bacilli > Suicoccus)
Projected from a reference pathway through KEGG orthologs, so not all of it need apply to this organism.

Genes
* nth (CL176_01280): endonuclease III [K10773; EC 3.2.2.-, 4.2.99.18]
* nth (CL176_07415): endonuclease III [K10773; EC 3.2.2.-, 4.2.99.18]
* CL176_06020: uracil-DNA glycosylase [K03648; EC 3.2.2.27]
* mutY (CL176_01745): A/G-specific adenine glycosylase [K03575; EC 3.2.2.31]
* CL176_03220: DNA-formamidopyrimidine glycosylase [K10563; EC 3.2.2.23, 4.2.99.18]
* CL176_00285: DNA-3-methyladenine glycosylase I [K01246; EC 3.2.2.20]
* xth (CL176_01235): exodeoxyribonuclease III [K01142; EC 3.1.11.2]
* CL176_07905: deoxyribonuclease IV [K01151; EC 3.1.21.2]
* CL176_03215: DNA polymerase I [K02335; EC 2.7.7.7]
* recJ (CL176_07815): single-stranded-DNA-specific exonuclease RecJ [K07462; EC 3.1.-.-]
* ligA (CL176_01525): DNA ligase (NAD(+)) LigA [K01972; EC 6.5.1.2]

Name of this pathway: Base excision repair - Suicoccus acidiformans
KEGG pathway abae03410
Class: Genetic Information Processing > Replication and repair

Base excision repair (BER) is the predominant DNA damage repair pathway for the processing of small base lesions, derived from oxidation and alkylation damages. BER is normally defined as DNA repair initiated by lesion-specific DNA glycosylases and completed by either of the two sub-pathways: short-patch BER where only one nucleotide is replaced and long-patch BER where 2-13 nucleotides are replaced. Each sub-pathway of BER relies on the formation of protein complexes that assemble at the site of the DNA lesion and facilitate repair in a coordinated fashion. This process of complex formation appears to provide an increase in specificity and efficiency to the BER pathway, thereby facilitating the maintenance of genome integrity by preventing the accumulation of highly toxic repair intermediates.
